Fatty acid biosynthesis in Acinetobacter lanii

Class: Lipid metabolism. Proteins placed by automatic annotation (unreviewed entries).

Member: enoyl-[acyl-carrier-protein] reductase (NADH) (EC 1.3.1.9). Genes: G8D99_02360 (A0A6G8S8B2)
  a 2,3-saturated acyl-[ACP] + NAD(+) = a (2E)-enoyl-[ACP] + NADH + H(+) [RHEA:10240]
Member: 3-oxoacyl-[acyl-carrier-protein] reductase (EC 1.1.1.100). Genes: fabG (G8D99_03150, A0A6G8S1P8)
  a (3R)-hydroxyacyl-[ACP] + NADP(+) = a 3-oxoacyl-[ACP] + NADPH + H(+) [RHEA:17397]
Member: beta-ketoacyl-[acyl-carrier-protein] synthase I (EC 2.3.1.41). Genes: G8D99_11950 (A0A6G8S6H8)
  a fatty acyl-[ACP] + malonyl-[ACP] + H(+) = a 3-oxoacyl-[ACP] + holo-[ACP] + CO2 [RHEA:22836]
  (3Z)-decenoyl-[ACP] + malonyl-[ACP] + H(+) = 3-oxo-(5Z)-dodecenoyl-[ACP] + holo-[ACP] + CO2 [RHEA:54940]
Other members. Genes: acpP (G8D99_03155, A0A6G8S203), G8D99_07370 (A0A6G8S3X4)
